Pathway: Benzoate degradation - Phnomibacter ginsenosidimutans
KEGG pathway fls00362
Organism: Phnomibacter ginsenosidimutans (Prokaryotes > Bacteria > Bacteroidota > Phnomibacter)
The steps and any description are KEGG's general ones. This genome's genes are matched to them by orthology.
Only part of this genome's gene assignments is listed here.
Class: Metabolism > Xenobiotics biodegradation and metabolism

## Reactions
3-Oxoadipyl-CoA => Succinyl-CoA + Acetyl-CoA. Succinyl-CoA + Acetyl-CoA <=> CoA + 3-Oxoadipyl-CoA (R00829, EC 2.3.1.16). Catalysed by acetyl-CoA acyltransferase: GLV81_01400.
3-Oxopimeloyl-CoA => Glutaryl-CoA. 3-Oxopimeloyl-CoA + CoA <=> Glutaryl-CoA + Acetyl-CoA (R05586, EC 2.3.1.16). Catalysed by acetyl-CoA acyltransferase: GLV81_01400.
Glutaryl-CoA => Crotonoyl-CoA. Glutaryl-CoA + Electron-transferring flavoprotein <=> Crotonoyl-CoA + Reduced electron-transferring flavoprotein + CO2 (R02488, EC 1.3.8.6). Catalysed by glutaryl-CoA dehydrogenase: GLV81_06095.
(S)-3-Hydroxybutanoyl-CoA => Acetoacetyl-CoA. (S)-3-Hydroxybutanoyl-CoA + NADP+ <=> Acetoacetyl-CoA + NADPH + H+ (R01976, EC 1.1.1.157). Catalysed by 3-hydroxybutyryl-CoA dehydrogenase: GLV81_10570.
Acetoacetyl-CoA => Acetyl-CoA. 2 Acetyl-CoA <=> CoA + Acetoacetyl-CoA (R00238, EC 2.3.1.16, 2.3.1.9). Catalysed by acetyl-CoA C-acetyltransferase: GLV81_13490; acetyl-CoA acyltransferase: GLV81_01400.
